L-proline degradation into L-glutamate in Candidatus Nitrosopumilus sediminis

Class: Amino-acid degradation. Proteins placed by automatic annotation (unreviewed entries).

Sub-pathway: L-glutamate from L-proline
Step 1 of 2: proline dehydrogenase (EC 1.5.5.2). Genes: NSED_08125 (K0BEH2)
  L-proline + a quinone = (S)-1-pyrroline-5-carboxylate + a quinol + H(+) [RHEA:23784]
